Purine nucleoside salvage in Prauserella flavalba

Class: Purine metabolism. Proteins placed by automatic annotation (unreviewed entries).

Member: purine-nucleoside phosphorylase (EC 2.4.2.1). Genes: BA062_05835 (A0A318LRD2)
  a purine 2'-deoxy-D-ribonucleoside + phosphate = a purine nucleobase + 2-deoxy-alpha-D-ribose 1-phosphate [RHEA:36431]
